LPS lipid A biosynthesis in Mesorhizobium hawassense

Class: Bacterial outer membrane biogenesis. Proteins placed by automatic annotation (unreviewed entries).

Member: UDP-N-acetylglucosamine diphosphorylase (EC 2.7.7.23); glucosamine-1-phosphate N-acetyltransferase (EC 2.3.1.157). Genes: glmU (DPM33_17305, A0A330HQT7)
  N-acetyl-alpha-D-glucosamine 1-phosphate + UTP + H(+) = UDP-N-acetyl-alpha-D-glucosamine + diphosphate [RHEA:13509]
  alpha-D-glucosamine 1-phosphate + acetyl-CoA = N-acetyl-alpha-D-glucosamine 1-phosphate + CoA + H(+) [RHEA:13725]
Member: UDP-3-O-(3-hydroxymyristoyl)glucosamine N-acyltransferase (EC 2.3.1.191). Genes: lpxD (DPM33_35080, A0A330H739)
  a UDP-3-O-[(3R)-3-hydroxyacyl]-alpha-D-glucosamine + a (3R)-hydroxyacyl-[ACP] = a UDP-2-N,3-O-bis[(3R)-3-hydroxyacyl]-alpha-D-glucosamine + holo-[ACP] + H(+) [RHEA:53836]
